Mugineic acid biosynthesis

Organism: Ananas comosus
Source: Plant Reactome R-ACO-9025754

Inferred computationally, by protein orthology, from the curated rice pathway; names of forms and residue numbers follow that pathway's proteins.

Part of: Response to iron deficiency

Steps (the source gives no order; links and order are inferred where one step's product is used by another):

Step 1: Synthesis of SAM
Inputs: L-Met + H2O + ATP
Outputs: PPi + AdoMet + Pi
Compartment: cytosol
Catalysed by: Homologues of SAM Synthase, methionine adenosyltransferase activity (EC 2.5.1.6)
Where:
  L-Met = L-methionine zwitterion
  AdoMet = S-adenosyl-L-methionine zwitterion
  Homologues of SAM Synthase = any of Aco023517.1.path1, LOC109709474
Followed by: step 2

Step 2: Synthesis of nicotianamine
Inputs: AdoMet
Outputs: 5'-methylthioadenosine + nicotianamine
Compartment: cytosol
Catalysed by: LOC109708558, nicotianamine synthase activity (EC 2.5.1.43)
Where:
  5'-methylthioadenosine = 5'-S-methyl-5'-thioadenosine
  nicotianamine = (S,S,S)-nicotianamine

Step 3: Synthesis of DMA
Inputs: 3''-deamino-3''-oxonicotianamine + NADPH
Outputs: 2'-deoxymugineic acid + NADP+
Compartment: cytosol
Catalysed by: LOC109717892, 3''-deamino-3''-oxonicotianamine reductase activity (EC 1.1.1.285)
Leads on, in another pathway, to: DMA efflux mediated by TOM2 (in Iron uptake and transport in root vascular system); DMA efflux mediated by TOM1 (in Iron uptake and transport in root vascular system)

Members (4): Aco023517.1.path1, LOC109708558, LOC109709474, LOC109717892